Pathway: Novobiocin biosynthesis - Brucella suis 1330
KEGG pathway bsi00401
Organism: Brucella suis 1330 (Prokaryotes > Bacteria > Alphaproteobacteria > Brucella)
Derived from the reference map by orthology, which does not show that the pathway is active here.
Class: Metabolism > Biosynthesis of other secondary metabolites

[Reactions]
* L-Tyrosine <=> 3-(4-Hydroxyphenyl)pyruvate. L-Tyrosine + 2-Oxoglutarate <=> 3-(4-Hydroxyphenyl)pyruvate + L-Glutamate (R00734, EC 2.6.1.1, 2.6.1.9). Catalysed by aspartate aminotransferase: aspC (BS1330_I1489); histidinol-phosphate aminotransferase: BS1330_I0631, hisC (BS1330_I1981).
* Prephenate => 3-(4-Hydroxyphenyl)pyruvate. Prephenate + NAD+ <=> 3-(4-Hydroxyphenyl)pyruvate + CO2 + NADH + H+ (R01728, EC 1.3.1.12). Catalysed by cyclohexadieny/prephenate dehydrogenase: tyrC (BS1330_I1982).

[Compounds on the reference map, across all species]
L-Tyrosine; L-Proline; Prephenate; 3-(4-Hydroxyphenyl)pyruvate; Coumermycin A1; Novobiocin; Clorobiocin; 3-Dimethylallyl-4-hydroxyphenylpyruvate; 3-Dimethylallyl-4-hydroxymandelic acid; 3-Dimethylallyl-4-hydroxybenzoate; 3-Dimethylallyl-4-hydroxybenzaldehyde; 3-Dimethylallyl-beta-hydroxy-L-tyrosyl-[pcp]; L-Tyrosyl-[pcp]; beta-Hydroxy-L-tyrosyl-[pcp]; beta-Keto-L-tyrosyl-[pcp]; 2-Hydroxy-beta-keto-L-tyrosyl-[pcp]; 3-Amino-4,7-dihydroxycoumarin; 3-Amino-4,7-dihydroxy-8-chlorocoumarin; L-Prolyl-[pcp]; Chlorobiocic acid; Novclobiocin 105; Novclobiocin 104; Novobiocic acid; Demethyldecarbamoylnovobiocin; Decarbamoylnovobiocin; 3-Methylpyrrole-2,4-dicarboxylic acid; Coumermic acid; Coumermycin D; dTDP-5-dimethyl-L-lyxose; Pyrrole-2-carbonyl-[pcp]; 8-Demethylnovobiocic acid; 5-[[(4,7-Dihydroxy-2-oxo-2H-1-benzopyran-3-yl)amino]carbonyl]-4-methyl-1H-pyrrole-3-carboxylate

[Related pathways]
* Arginine and proline metabolism; Phenylalanine, tyrosine and tryptophan biosynthesis; Polyketide sugar unit biosynthesis
